EMBL GEMs Chitinophaga terrae Kim and Jung 2007 DSM 23920: Central Metabolism
Organism: Chitinophaga terrae Kim and Jung 2007 DSM 23920
5 reactions and 11 genes.
The model file names no subsystems; reactions are grouped by the subsystem or pathway that their identifiers have in BiGG, VMH, KEGG or MetaCyc, so a group may be only a fragment of its pathway.

reaction | equation | compartment | EC | gene rule | PMID
G3PD: Glycerol-3-phosphate dehydrogenase (FAD) | Flavin adenine dinucleotide oxidized + Glycerol 3-phosphate -> Dihydroxyacetone phosphate + Flavin adenine dinucleotide reduced | cytosol | 1.1.99.5 | WP_089761554.1 | -
IBTMr: Isobutyryl-CoA mutase | Butanoyl-CoA <-> Isobutyryl-CoA | cytosol | 5.4.99.13 | WP_089757675.1 and WP_089762474.1 | -
INS2D: Inositol 2-dehydrogenase | Myo-Inositol + Nicotinamide adenine dinucleotide -> H+ + Nicotinamide adenine dinucleotide - reduced + 2-Inosose | cytosol | 1.1.1.18 | WP_089761128.1 or WP_089763348.1 or WP_089764093.1 | -
OCOAT1: 3-oxoacid CoA-transferase (Succinyl-CoA: acetoacetate) | Acetoacetate + Succinyl-CoA -> Acetoacetyl-CoA + Succinate | cytosol | 2.8.3.5 | WP_089762918.1 or (WP_089762918.1 and WP_089762919.1) | -
FRD2rpp: Fumarate reductase / succinate dehydrogenase (irreversible) (periplasmic, membrane potential dissipating) | Menaquinone 8 [cytosol] + Succinate [cytosol] + 2 H+ [periplasm] -> Fumarate [cytosol] + 2 H+ [cytosol] + Menaquinol 8 [cytosol] | several | - | WP_089761881.1 and WP_089761883.1 and WP_089761885.1 | -